trehalose degradation II (cytosolic)

Organism: Arabidopsis lyrata
Source: AlyrataCyc enzyme list, placed on PMN pathways by enzyme name (computationally predicted pathway/genome database)

Identifier: PWY0-1182
Pathway class: Trehalose Degradation
Linked pathways: α,α-trehalose -> trehalose biosynthesis I; β-D-glucose 6-phosphate -> glycolysis I (from glucose 6-phosphate)
Evidence in the reference record: experimental

Summary (from the reference record of this pathway):
General information: Until recently, the existence of α,α-trehalose (a disaccharide widespread among microorganisms and invertebrates and involved in stress protection, particularly with regard to desiccation, freezing, and heat stress), in vascular plants was under debate. However, trehalose has since been shown to be present in Arabidopsis [PMID 11161063, 11520870]. Trehalase, the enzyme activity that hydrolyses α,α-trehalose, is present in all organs of higher plants, with the highest activities in flowers. In Arabidopsis, trehalase activity is present in multiple tissues and it is particularly high in flowers [PMID 11161063]. In Arabidopsis, the formation of Clubroot, a disease characterized by stunted growth and by gall formation in the root system of infected plants, resulted in a strong increase in trehalase activity in the roots (including the hypocotyls) [PMID 12118885].

Reactions in order:
1. α,α-trehalose + H2O => β-D-glucopyranose + α-D-glucopyranose (EC 3.2.1.28; TREHALA-RXN; location: periplasm (sensu Gram-negative Bacteria), cytosol)
   enzyme: trehalase, encoded by AL7G29240
2. D-glucopyranose + ATP => D-glucopyranose 6-phosphate + ADP + H+ (EC 2.7.1.1, 2.7.1.2; GLUCOKIN-RXN)
   enzyme: hexokinase, encoded by AL7G21650, AL7G23310, AL3G48360, AL3G33720, AL1G54260, AL1G58100, AL7G24540
   enzyme: glucokinase, encoded by AL7G12830

Genes (9): AL7G29240, AL7G21650, AL7G12830, AL7G23310, AL3G48360, AL3G33720, AL1G54260, AL1G58100, AL7G24540
